A KEGG organism pathway
Organism: Klebsiella electrica (Prokaryotes > Bacteria > Enterobacteria > Klebsiella)
Derived from the reference map by orthology, which does not show that the pathway is active here.

## Interactions and regulation (reference wiring, genes placed by orthology)
- Key: -> activation, -| inhibition, => induced expression, =| repressed expression, --- binding, -+- dissociation, ..> indirect effect, -/- lost interaction, ... state change.
- iscS/nifS -> sseA
- iscS/nifS -> tusA_1
- tusB -> tusC

## Genes
- iscS (electrica_01250): Cysteine desulfurase [K04487; EC 2.8.1.7]
- nifS (electrica_03305): Cysteine desulfurase [K04487; EC 2.8.1.7]
- sseA (electrica_01259): 3-mercaptopyruvate sulfurtransferase [K01011; EC 2.8.1.1, 2.8.1.2]
- tusA_1 (electrica_00267): Sulfurtransferase TusA [K04085; EC 2.8.1.-]
- tusB (electrica_00376): tRNA 2-thiouridine synthesizing protein [K07237]
- tusC (electrica_00375): tRNA 2-thiouridine synthesizing protein [K07236]

Name of this pathway: Sulfur relay system - Klebsiella electrica
KEGG pathway ree04122
Class: Genetic Information Processing > Folding, sorting and degradation
